Tyrosine metabolism - Neodiprion lecontei (redheaded pine sawfly)
KEGG pathway nlo00350
Organism: Neodiprion lecontei (redheaded pine sawfly) (Eukaryotes > Animals > Insects > Hymenoptera)
Genes are placed on KEGG's reference pathway by orthology. The organism may not use every step.
Class: Metabolism > Amino acid metabolism

[Tyrosine degradation, tyrosine => homogentisate (module M00044, complete in this genome)]
1. L-Tyrosine <=> 3-(4-Hydroxyphenyl)pyruvate. L-Tyrosine + 2-Oxoglutarate <=> 3-(4-Hydroxyphenyl)pyruvate + L-Glutamate (R00734, EC 2.6.1.1, 2.6.1.5). Catalysed by tyrosine aminotransferase: Tat (107223569); aspartate aminotransferase, cytoplasmic: Got1 (107220300); aspartate aminotransferase, mitochondrial: Got2 (107216552), 107220352, 107220357.
2. 3-(4-Hydroxyphenyl)pyruvate => Homogentisate. 3-(4-Hydroxyphenyl)pyruvate + Oxygen <=> Homogentisate + CO2 (R02521, EC 1.13.11.27). Catalysed by 4-hydroxyphenylpyruvate dioxygenase: Hpd (107227495).
3. Homogentisate => 4-Maleylacetoacetate. Homogentisate + Oxygen <=> 4-Maleylacetoacetate (R02519, EC 1.13.11.5). Catalysed by homogentisate 1,2-dioxygenase: hgo (107227977).
4. 4-Maleylacetoacetate <=> 4-Fumarylacetoacetate (R03181, EC 5.2.1.2). Catalysed by maleylacetoacetate isomerase: 107224249.
5. 4-Fumarylacetoacetate => Acetoacetate + Fumarate. Acetoacetate + Fumarate <=> 4-Fumarylacetoacetate + H2O (R01364, EC 3.7.1.2). Catalysed by fumarylacetoacetase: Faa (107221416).

[Catecholamine biosynthesis, tyrosine => dopamine => noradrenaline => adrenaline (module M00042, partly present)]
1. L-Tyrosine => 3,4-Dihydroxy-L-phenylalanine. L-Tyrosine + Oxygen <=> 3,4-Dihydroxy-L-phenylalanine + H2O (R00731, EC 1.14.18.1). Catalysed by tyrosinase: 107224379. Alternatively: Tetrahydrobiopterin + L-Tyrosine + Oxygen <=> 3,4-Dihydroxy-L-phenylalanine + Dihydrobiopterin + H2O (R01815, EC 1.14.16.2). Catalysed by tyrosine 3-monooxygenase: ple (107220784).
2. 3,4-Dihydroxy-L-phenylalanine => Dopamine. 3,4-Dihydroxy-L-phenylalanine <=> Dopamine + CO2 (R02080, EC 4.1.1.28). Catalysed by aromatic-L-amino-acid/L-tryptophan decarboxylase: 107222839, Ddc (107224458).
3. Dopamine => L-Noradrenaline. Dopamine + 2 Ascorbate + Oxygen <=> L-Noradrenaline + 2 Monodehydroascorbate + H2O (R02535, EC 1.14.17.1). Catalysed by dopamine beta-monooxygenase: Tbh (107217355).
4. L-Noradrenaline => L-Adrenaline. Reaction R02533. No gene is listed for this step.

[Further reactions]
* 3,4-Dihydroxy-L-phenylalanine => 3,4-Dihydroxyphenylacetaldehyde. 3,4-Dihydroxy-L-phenylalanine + Oxygen + H2O <=> 3,4-Dihydroxyphenylacetaldehyde + CO2 + Ammonia + Hydrogen peroxide (R11916, EC 4.1.1.107). Catalysed by 3,4-dihydroxyphenylacetaldehyde synthase: 107222836.
* 3,4-Dihydroxyphenylacetaldehyde => 3,4-Dihydroxyphenylacetate. 3,4-Dihydroxyphenylacetaldehyde + NAD+ + H2O <=> 3,4-Dihydroxyphenylacetate + NADH + H+ (R03300, EC 1.2.1.5). Catalysed by aldehyde dehydrogenase (NAD(P)+): Aldh-III (107221740).
* 3,4-Dihydroxyphenylacetaldehyde => 3,4-Dihydroxyphenylacetate. 3,4-Dihydroxyphenylacetaldehyde + NADP+ + H2O <=> 3,4-Dihydroxyphenylacetate + NADPH + H+ (R03302, EC 1.2.1.5). Catalysed by aldehyde dehydrogenase (NAD(P)+): Aldh-III.
* 5,6-Dihydroxyindole => Indole-5,6-quinone. 2 5,6-Dihydroxyindole + Oxygen <=> 2 Indole-5,6-quinone + 2 H2O (R04884, EC 1.14.18.1). Catalysed by tyrosinase: 107224379.
* L-Tyrosine => Tyramine. L-Tyrosine <=> Tyramine + CO2 (R00736, EC 4.1.1.28). Catalysed by aromatic-L-amino-acid/L-tryptophan decarboxylase: 107222839, Ddc.
* Tyramine => 4-Hydroxyphenylacetaldehyde. Tyramine + H2O + Oxygen <=> 4-Hydroxyphenylacetaldehyde + Ammonia + Hydrogen peroxide (R02382, EC 1.4.3.4). Catalysed by monoamine oxidase: 124293170.
* 4-Hydroxyphenylacetaldehyde <=> 4-Hydroxyphenylacetate. 4-Hydroxyphenylacetaldehyde + NAD+ + H2O <=> 4-Hydroxyphenylacetate + NADH + H+ (R02695, EC 1.2.1.5). Catalysed by aldehyde dehydrogenase (NAD(P)+): Aldh-III.
* 3-Fumarylpyruvate => Pyruvate + Fumarate. 3-Fumarylpyruvate + H2O <=> Fumarate + Pyruvate (R01085, EC 3.7.1.5). Catalysed by acylpyruvate hydrolase: 107226732.
* 4-Hydroxyphenylacetaldehyde <=> 4-Hydroxyphenylacetate. 4-Hydroxyphenylacetaldehyde + NADP+ + H2O <=> 4-Hydroxyphenylacetate + NADPH + H+ (R02697, EC 1.2.1.5). Catalysed by aldehyde dehydrogenase (NAD(P)+): Aldh-III.
* L-Tyrosine => Dopaquinone. 3,4-Dihydroxy-L-phenylalanine + L-Tyrosine + Oxygen <=> Dopaquinone + 3,4-Dihydroxy-L-phenylalanine + H2O (R02078, EC 1.14.18.1). Catalysed by tyrosinase: 107224379.
* Dopamine => 3,4-Dihydroxyphenylacetaldehyde. Dopamine + H2O + Oxygen <=> 3,4-Dihydroxyphenylacetaldehyde + Ammonia + Hydrogen peroxide (R04300, EC 1.4.3.4). Catalysed by monoamine oxidase: 124293170.
* 3-Methoxytyramine => 3-Methoxy-4-hydroxyphenylacetaldehyde. 3-Methoxytyramine + H2O + Oxygen <=> 3-Methoxy-4-hydroxyphenylacetaldehyde + Hydrogen peroxide + Ammonia (R04890, EC 1.4.3.4). Catalysed by monoamine oxidase: 124293170.
* 3-Methoxy-4-hydroxyphenylacetaldehyde => Homovanillate. 3-Methoxy-4-hydroxyphenylacetaldehyde + NAD+ + H2O <=> Homovanillate + NADH + H+ (R04888, EC 1.2.1.5). Catalysed by aldehyde dehydrogenase (NAD(P)+): Aldh-III.
* 3-Methoxy-4-hydroxyphenylacetaldehyde => Homovanillate. 3-Methoxy-4-hydroxyphenylacetaldehyde + NADP+ + H2O <=> Homovanillate + NADPH + H+ (R04889, EC 1.2.1.5). Catalysed by aldehyde dehydrogenase (NAD(P)+): Aldh-III.
* L-Noradrenaline => 3,4-Dihydroxymandelaldehyde. L-Noradrenaline + H2O + Oxygen <=> 3,4-Dihydroxymandelaldehyde + Ammonia + Hydrogen peroxide (R02532, EC 1.4.3.4). Catalysed by monoamine oxidase: 124293170.
* 3,4-Dihydroxymandelaldehyde <=> 3,4-Dihydroxymandelate. 3,4-Dihydroxymandelaldehyde + NAD+ + H2O <=> 3,4-Dihydroxymandelate + NADH + H+ (R04882, EC 1.2.1.5). Catalysed by aldehyde dehydrogenase (NAD(P)+): Aldh-III.
* 3,4-Dihydroxymandelaldehyde <=> 3,4-Dihydroxymandelate. 3,4-Dihydroxymandelaldehyde + NADP+ + H2O <=> 3,4-Dihydroxymandelate + NADPH + H+ (R04883, EC 1.2.1.5). Catalysed by aldehyde dehydrogenase (NAD(P)+): Aldh-III.
* L-Normetanephrine => 3-Methoxy-4-hydroxyphenylglycolaldehyde. L-Normetanephrine + H2O + Oxygen <=> 3-Methoxy-4-hydroxyphenylglycolaldehyde + Ammonia + Hydrogen peroxide (R04893, EC 1.4.3.4). Catalysed by monoamine oxidase: 124293170.
* 3-Methoxy-4-hydroxyphenylglycolaldehyde => 3-Methoxy-4-hydroxymandelate. 3-Methoxy-4-hydroxyphenylglycolaldehyde + NAD+ + H2O <=> 3-Methoxy-4-hydroxymandelate + NADH + H+ (R04891, EC 1.2.1.5). Catalysed by aldehyde dehydrogenase (NAD(P)+): Aldh-III.
* 3-Methoxy-4-hydroxyphenylglycolaldehyde => 3-Methoxy-4-hydroxymandelate. 3-Methoxy-4-hydroxyphenylglycolaldehyde + NADP+ + H2O <=> 3-Methoxy-4-hydroxymandelate + NADPH + H+ (R04892, EC 1.2.1.5). Catalysed by aldehyde dehydrogenase (NAD(P)+): Aldh-III.
* L-Adrenaline => 3,4-Dihydroxymandelaldehyde. L-Adrenaline + H2O + Oxygen <=> 3,4-Dihydroxymandelaldehyde + Methylamine + Hydrogen peroxide (R02919, EC 1.4.3.4). Catalysed by monoamine oxidase: 124293170.
* L-Metanephrine => 3-Methoxy-4-hydroxyphenylglycolaldehyde. L-Metanephrine + H2O + Oxygen <=> 3-Methoxy-4-hydroxyphenylglycolaldehyde + Hydrogen peroxide + Methylamine (R04894, EC 1.4.3.4). Catalysed by monoamine oxidase: 124293170.
* 3,4-Dihydroxyphenylethyleneglycol <=> 3,4-Dihydroxymandelaldehyde. 3,4-Dihydroxyphenylethyleneglycol + NAD+ <=> 3,4-Dihydroxymandelaldehyde + NADH + H+ (R04880, EC 1.1.1.1). Catalysed by S-(hydroxymethyl)glutathione dehydrogenase / alcohol dehydrogenase: Fdh (107218875).

[Other genes on the map]
* 107221190: aromatic-L-amino-acid decarboxylase isoform X2 [K22329; EC 4.1.1.25]
* 107221191: tyrosine decarboxylase [K22329; EC 4.1.1.25]

[Modules complete in this genome]
* Tyrosine degradation, tyrosine => homogentisate (M00044)
